EMBL GEMs Legionella moravica DSM 19234: Cofactor and Prosthetic Group Biosynthesis
Organism: Legionella moravica DSM 19234
121 reactions and 91 genes.
The model file names no subsystems; reactions are grouped by the subsystem or pathway that their identifiers have in BiGG, VMH, KEGG or MetaCyc, so a group may be only a fragment of its pathway.

- Chorismate + L-Glutamine => 4-amino-4-deoxychorismate + L-Glutamate in the cytosol. 4-amino-4-deoxychorismate synthase (EC 2.6.1.85), encoded by WP_028384692.1 and WP_028385134.1.
- 4-amino-4-deoxychorismate => 4-Aminobenzoate + H+ + Pyruvate in the cytosol. 4-aminobenzoate synthase (EC 4.1.3.38), encoded by WP_028384504.1 or WP_081675628.1.
- 4-Aminobenzoate + 6-hydroxymethyl-dihydropterin pyrophosphate => Dihydropteroate + Diphosphate in the cytosol. Dihydropteroate synthase (EC 2.5.1.15), encoded by WP_081675586.1.
- ATP + Dihydropteroate + L-Glutamate => ADP + 7,8-Dihydrofolate + H+ + Phosphate in the cytosol. Dihydrofolate synthase (EC 6.3.2.17), encoded by WP_028384455.1.
- 7,8-Dihydrofolate + H+ + Nicotinamide adenine dinucleotide phosphate - reduced <=> Nicotinamide adenine dinucleotide phosphate + 5,6,7,8-Tetrahydrofolate in the cytosol. Dihydrofolate reductase (EC 1.5.1.3), encoded by WP_028385354.1.
- Glyceraldehyde 3-phosphate + H+ + Pyruvate => CO2 + 1-deoxy-D-xylulose 5-phosphate in the cytosol. 1-deoxy-D-xylulose 5-phosphate synthase (EC 2.2.1.7), no gene assigned.
- 1-deoxy-D-xylulose 5-phosphate + Nicotinamide adenine dinucleotide + O-Phospho-4-hydroxy-L-threonine => CO2 + H+ + 2 H2O + Nicotinamide adenine dinucleotide - reduced + Pyridoxine 5'-phosphate + Phosphate in the cytosol. Pyridoxine 5'-phosphate synthase, encoded by WP_028384898.1 and WP_028385355.1.
- O2 + Pyridoxine 5'-phosphate => Hydrogen peroxide + Pyridoxal 5'-phosphate in the cytosol. Pyridoxine 5'-phosphate oxidase (EC 1.4.3.5), encoded by WP_028383287.1 or WP_028384602.1.
- D-Alanine + Pyridoxal 5'-phosphate => Pyridoxamine 5'-phosphate + Pyruvate in the cytosol. D-alanine transaminase, encoded by WP_028384740.1.
- H2O + Pyridoxamine 5'-phosphate => Phosphate + Pyridoxamine in the cytosol. Hypothetical enyme (EC 3.1.3.74), no gene assigned.
- H2O + O2 + Pyridoxamine 5'-phosphate => Hydrogen peroxide + Ammonium + Pyridoxal 5'-phosphate in the cytosol. Pyridoxamine 5'-phosphate oxidase (EC 1.4.3.5), encoded by WP_028383287.1 or WP_028384602.1.
- L-Alanine + Pyridoxal 5'-phosphate => Pyridoxamine 5'-phosphate + Pyruvate in the cytosol. Alanine transaminase, encoded by WP_028384740.1.
- H2O + Pyridoxine 5'-phosphate => Phosphate + Pyridoxine in the cytosol. Pyridoxine 5-phosphate phosphatase (EC 3.1.3.74), no gene assigned.
- ATP + L-Cysteine + 1-deoxy-D-xylulose 5-phosphate + L-Tyrosine => 4-Methyl-5-(2-phosphoethyl)-thiazole + L-Alanine + AMP + CO2 + H+ + H2O + Diphosphate + 4-Hydroxy-benzyl alcohol in the cytosol. Thiazole phosphate synthesis, encoded by WP_028384036.1 or WP_028384737.1.
- 2-Methyl-4-amino-5-hydroxymethylpyrimidine diphosphate + 4-Methyl-5-(2-phosphoethyl)-thiazole + H+ => Diphosphate + Thiamin monophosphate in the cytosol. Thiamine-phosphate diphosphorylase (EC 2.5.1.3), encoded by WP_051190733.1 or WP_051190734.1.
- ATP + Thiamin monophosphate => ADP + Thiamine diphosphate in the cytosol. Thiamine-phosphate kinase (EC 2.7.4.16), encoded by WP_028384737.1.
- ATP + L-Cysteine + L-Glutamate => ADP + Gamma-L-Glutamyl-L-cysteine + H+ + Phosphate in the cytosol. Gamma-glutamylcysteine synthetase (EC 6.3.2.2), no gene assigned.
- ATP + Gamma-L-Glutamyl-L-cysteine + Glycine => ADP + Reduced glutathione + H+ + Phosphate in the cytosol. Glutathione synthetase (EC 6.3.2.3), encoded by WP_028383093.1.
- Formaldehyde + Reduced glutathione <=> Hydroxymethylglutathione in the cytosol. Formaldehyde glutathione ligase (spontaneous) (EC 4.4.1.22), spontaneous (no gene).
- Hydroxymethylglutathione + Nicotinamide adenine dinucleotide <=> S-Formylglutathione + H+ + Nicotinamide adenine dinucleotide - reduced in the cytosol. Formaldehyde dehydrogenase (EC 1.1.1, 1.1.1.284), encoded by WP_028384063.1.
- S-Formylglutathione + H2O => Formate + Reduced glutathione + H+ in the cytosol. S-Formylglutathione hydralase (EC 3.1.2.12), no gene assigned.
- Oxidized glutathione + H+ + Nicotinamide adenine dinucleotide phosphate - reduced <=> 2 Reduced glutathione + Nicotinamide adenine dinucleotide phosphate in the cytosol. Glutathione oxidoreductase (EC 1.8.1.7), encoded by WP_028383710.1.
- ATP + L-Glutamate + TRNA (Glu) => AMP + L-Glutamyl-tRNA(Glu) + Diphosphate in the cytosol. Glutamyl-tRNA synthetase (EC 6.1.1.24), encoded by WP_028384236.1.
- L-Glutamyl-tRNA(Glu) + H+ + Nicotinamide adenine dinucleotide phosphate - reduced => L-Glutamate 1-semialdehyde + Nicotinamide adenine dinucleotide phosphate + TRNA (Glu) in the cytosol. Glutamyl-tRNA reductase (EC 1.2.1.70), encoded by WP_028384320.1.
- L-Glutamate 1-semialdehyde <=> 5-Amino-4-oxopentanoate in the cytosol. Glutamate-1-semialdehyde aminotransferase (EC 5.4.3.8), encoded by WP_028384657.1 or WP_028385077.1.
- 2 5-Amino-4-oxopentanoate => H+ + 2 H2O + Porphobilinogen in the cytosol. Porphobilinogen synthase (EC 4.2.1.24), encoded by WP_028383032.1.
- H2O + 4 Porphobilinogen => Hydroxymethylbilane + 4 Ammonium in the cytosol. Hydroxymethylbilane synthase (EC 4.3.1.8), encoded by WP_028383385.1.
- Hydroxymethylbilane => H2O + Uroporphyrinogen III in the cytosol. Uroporphyrinogen-III synthase (EC 4.2.1.75), encoded by WP_028383386.1.
- 4 H+ + Uroporphyrinogen III => 4 CO2 + Coproporphyrinogen III in the cytosol. Uroporphyrinogen decarboxylase (uroporphyrinogen III) (EC 4.1.1.37), encoded by WP_028385270.1.
- Coproporphyrinogen III + 2 H+ + O2 => 2 CO2 + 2 H2O + Protoporphyrinogen IX in the cytosol. Coproporphyrinogen oxidase (O2 required) (EC 1.3.3.3), encoded by WP_028384126.1.
- 1.5 O2 + Protoporphyrinogen IX => 3 H2O + Protoporphyrin in the cytosol. Protoporphyrinogen oxidase (aerobic) (EC 1.3.3.4), encoded by WP_028384318.1 or WP_028384659.1.
- Fe2+ + Protoporphyrin => 2 H+ + Protoheme in the cytosol. Ferrochelatase (EC 4.99.1.1), encoded by WP_028383641.1.
- Farnesyl diphosphate + H2O + Protoheme => Heme O + Diphosphate in the cytosol. Heme O synthase (EC 2.5.1.-), encoded by WP_028383624.1.
- 2 S-Adenosyl-L-methionine + Coproporphyrinogen III => 2 CO2 + 2 5'-Deoxyadenosine + 2 L-Methionine + Protoporphyrinogen IX in the cytosol. Oxygen Independent coproporphyrinogen-III oxidase (EC 1.3.99.22), encoded by WP_028384336.1.
- 5'-Deoxyadenosine + H2O => 5'-deoxyribose + Adenine in the cytosol. 5'-deoxyadenosine nuclosidase, no gene assigned.
- L-Glutamate + 2-Oxo-3-hydroxy-4-phosphobutanoate <=> 2-Oxoglutarate + O-Phospho-4-hydroxy-L-threonine in the cytosol. O-Phospho-4-hydroxy-L-threonine:2-oxoglutarate aminotransferase (EC 2.6.1.52), encoded by WP_028384525.1.
- 2-Demethylmenaquinol 8 + S-Adenosyl-L-methionine => S-Adenosyl-L-homocysteine + H+ + Menaquinol 8 in the cytosol. S-adenosylmethione:2-demthylmenaquinole methyltransferase (menaquinone 8) (EC 2.1.1.163), encoded by WP_028382842.1.
- L-Aspartate + H+ => Beta-Alanine + CO2 in the cytosol. Aspartate 1-decarboxylase (EC 4.1.1.15), encoded by WP_028382851.1.
- Beta-Alanine + ATP + (R)-Pantoate => AMP + H+ + (R)-Pantothenate + Diphosphate in the cytosol. Pantothenate synthase (EC 6.3.2.1), encoded by WP_028383308.1.
- ATP + (R)-Pantothenate => D-4'-Phosphopantothenate + ADP + H+ in the cytosol. Pantothenate kinase (EC 2.7.1.33), encoded by WP_028384222.1 or WP_028385011.1.
- L-Aspartate + Ubiquinone-8 => H+ + Iminoaspartate + Ubiquinol-8 in the cytosol. L-aspartate oxidase, encoded by WP_028385096.1.
- Dihydroxyacetone phosphate + Iminoaspartate => 2 H2O + Phosphate + Quinolinate in the cytosol. Quinolinate synthase (EC 2.5.1.72), encoded by WP_028385095.1.
- 2 H+ + 5-Phospho-alpha-D-ribose 1-diphosphate + Quinolinate => CO2 + Nicotinate D-ribonucleotide + Diphosphate in the cytosol. Nicotinate-nucleotide diphosphorylase (carboxylating) (EC 2.4.2.19), encoded by WP_028385101.1.
- L-Aspartate + Fumarate => H+ + Iminoaspartate + Succinate in the cytosol. L-aspartate oxidase (EC 1.5.99), encoded by WP_028385096.1.
- L-Aspartate + O2 => H+ + Hydrogen peroxide + Iminoaspartate in the cytosol. L-aspartate oxidase (EC 1.4.3.16), encoded by WP_028385096.1.
- L-Cysteine + Dethiobiotin => L-Alanine + Biotin + 2 H+ in the cytosol. Biotin synthase (ala-L producing), encoded by WP_028384581.1.
- Dethiobiotin + 2 Sulfur <=> Biotin + Hydrogen sulfide in the cytosol. Biotin synthase (EC 2.8.1.6), no gene assigned.
- S-Adenosyl-L-methionine + Dethiobiotin + Sulfur => Biotin + 5'-Deoxyadenosine + H+ + L-Methionine in the cytosol. Biotin synthase (EC 2.8.1.6), encoded by WP_028384581.1.
- D-Ribulose 5-phosphate => 3,4-dihydroxy-2-butanone 4-phosphate + Formate + H+ in the cytosol. 3,4-Dihydroxy-2-butanone-4-phosphate synthase (EC 4.1.99.12), encoded by WP_028384353.1 or WP_028385030.1.
- 4-(1-D-Ribitylamino)-5-aminouracil + 3,4-dihydroxy-2-butanone 4-phosphate => 6,7-Dimethyl-8-(1-D-ribityl)lumazine + 2 H2O + Phosphate in the cytosol. Riboflavin synthase (EC 2.5.1.78), encoded by WP_028385029.1 or WP_035922350.1 or (WP_028385029.1 and WP_035922350.1).
- 2 6,7-Dimethyl-8-(1-D-ribityl)lumazine => 4-(1-D-Ribitylamino)-5-aminouracil + Riboflavin in the cytosol. Riboflavin synthase (EC 2.5.1.9), encoded by WP_035922350.1 or (WP_028385029.1 and WP_035922350.1).
- H+ + Nicotinamide adenine dinucleotide - reduced + Riboflavin => Nicotinamide adenine dinucleotide + Reduced riboflavin in the cytosol. Flavin reductase (NAD) (EC 1.5.1.41), encoded by WP_028382859.1.
- ATP + Riboflavin => ADP + FMN + H+ in the cytosol. Riboflavin kinase (EC 2.7.1.26), encoded by WP_028385551.1.
- ATP + FMN + H+ => Flavin adenine dinucleotide oxidized + Diphosphate in the cytosol. FMN adenylyltransferase (EC 2.7.7.2), encoded by WP_028385551.1.
- FMN + H+ + Nicotinamide adenine dinucleotide - reduced => Reduced FMN + Nicotinamide adenine dinucleotide in the cytosol. FMN reductase (EC 1.5.1.42), encoded by WP_028382859.1 or WP_035922637.1.
- FMN + H+ + Nicotinamide adenine dinucleotide phosphate - reduced => Reduced FMN + Nicotinamide adenine dinucleotide phosphate in the cytosol. FMN reductase (EC 1.5.1.39), encoded by WP_028382859.1.
- 2,3-dihydroxybenzoylserine + H2O => 2,3-Dihydroxybenzoate + L-Serine in the cytosol. 2,3-dihydroxybenzoylserine hydrolase, no gene assigned.
- 2,3-Dihydroxybenzoate + ATP + H+ => (2,3-Dihydroxybenzoyl)adenylate + Diphosphate in the cytosol. 2,3-dihydroxybenzoate adenylate synthase (EC 2.7.7.58), no gene assigned.
- 3 (2,3-Dihydroxybenzoyl)adenylate + 3 L-seryl-AMP => 6 AMP + Enterochelin + 9 H+ in the cytosol. Enterochelin synthase, no gene assigned.
- ATP + H+ + L-Serine <=> Diphosphate + L-seryl-AMP in the cytosol. (L-seryl)adenylate synthase, encoded by WP_028383140.1.
- 2,3-dihydroxybenzoylserine + H2O => 2,3-Dihydroxybenzoate + H+ + L-Serine in the cytosol. 2 3 dihydroxybenzoylserine hydrolase, no gene assigned.
- H+ + O-Succinylbenzoyl-CoA => 1,4-dihydroxy-2-napthoyl-CoA + H2O in the cytosol. 1,4-dihydroxy-2-napthoyl-CoA synthase, no gene assigned.
- 1,4-dihydroxy-2-napthoyl-CoA + H2O => Coenzyme A + 1,4-Dihydroxy-2-naphthoate + H+ in the cytosol. 1,4-dihydroxy-2-napthoyl-CoA thioesterase, encoded by WP_028384704.1.
- 1,4-Dihydroxy-2-naphthoate + All-trans-Octaprenyl diphosphate => 2-Demethylmenaquinone 8 + CO2 + H+ + Diphosphate in the cytosol. 1,4-dihydroxy-2-naphthoate octaprenyltransferase, no gene assigned.
- 2-Demethylmenaquinone 8 + S-Adenosyl-L-methionine => S-Adenosyl-L-homocysteine + H+ + Menaquinone 8 in the cytosol. S-adenosylmethione:2-demethylmenaquinone methyltransferase, encoded by WP_028382842.1.
- L-Aspartate + Menaquinone 8 => H+ + Iminoaspartate + Menaquinol 8 in the cytosol. L-aspartate oxidase, encoded by WP_028385096.1.
- D-Erythrose 4-phosphate + H2O + Nicotinamide adenine dinucleotide <=> 4-Phospho-D-erythronate + 2 H+ + Nicotinamide adenine dinucleotide - reduced in the cytosol. Erythrose 4-phosphate dehydrogenase (EC 1.2.1.72), no gene assigned.
- 4-Phospho-D-erythronate + Nicotinamide adenine dinucleotide <=> H+ + Nicotinamide adenine dinucleotide - reduced + 2-Oxo-3-hydroxy-4-phosphobutanoate in the cytosol. Erythronate 4-phosphate (4per) dehydrogenase (EC 1.1.1.290), encoded by WP_028384213.1.
- Flavin adenine dinucleotide oxidized + H+ + Nicotinamide adenine dinucleotide - reduced => Flavin adenine dinucleotide reduced + Nicotinamide adenine dinucleotide in the cytosol. FAD reductase (EC 1.5.1.45), encoded by WP_028382859.1.
- Flavin adenine dinucleotide reduced + 2 Fe3+ => Flavin adenine dinucleotide oxidized + 2 Fe2+ + 2 H+ in the cytosol. Fe(III) reduction, encoded by WP_028382859.1.
- Flavin adenine dinucleotide reduced + 2 Fe2+ + 2 IscS with bound sulfur + IscU with bound [2Fe-2S] cluster => Flavin adenine dinucleotide oxidized + 6 H+ + 2 IscS sulfur acceptor protein + IscU with two bound [2Fe-2S] clusters in the cytosol. ISC [2Fe-2S] Synthesis II, no gene assigned.
- L-Cysteine + IscS sulfur acceptor protein => L-Alanine + IscS with bound sulfur in the cytosol. ISC Cysteine desulfuration, encoded by WP_028384389.1.
- [2Fe-1S] desulfurated iron-sulfur cluster + IscS with bound sulfur + IscU scaffold protein => 4 H+ + IscS sulfur acceptor protein + IscU with bound [2Fe-2S] cluster in the cytosol. ISC [2Fe-2S] regeneration, no gene assigned.
- 4 H+ + IscU with bound [2Fe-2S] cluster => [2Fe-2S] iron-sulfur cluster + IscU scaffold protein in the cytosol. ISC [2Fe-2S] Transfer, no gene assigned.
- [2Fe-2S] iron-sulfur cluster + S-Adenosyl-L-methionine + Dethiobiotin => [2Fe-1S] desulfurated iron-sulfur cluster + Biotin + 5'-Deoxyadenosine + H+ + L-Methionine in the cytosol. Biotin synthase, encoded by WP_028384581.1.
- [2Fe-1S] desulfurated iron-sulfur cluster + ATP + H2O + SufBCD scaffold complex + SufSE with bound sulfur => ADP + 5 H+ + Phosphate + SufBCD with bound [2Fe-2S] cluster + SufSE sulfur acceptor complex in the cytosol. SUF [2Fe-2S] regeneration, no gene assigned.
- ATP + Flavin adenine dinucleotide reduced + 2 Fe2+ + H2O + SufBCD with bound [2Fe-2S] cluster + 2 SufSE with bound sulfur => ADP + Flavin adenine dinucleotide oxidized + 7 H+ + Phosphate + SufBCD with two bound [2Fe-2S] clusters + 2 SufSE sulfur acceptor complex in the cytosol. SUF [2Fe-2S] Synthesis II, no gene assigned.
- Flavin adenine dinucleotide reduced + 2 H+ + SufBCD with two bound [2Fe-2S] clusters => Flavin adenine dinucleotide oxidized + SufBCD with bound [4Fe-4S] cluster in the cytosol. SUF [4Fe-4S] Reduction, encoded by WP_028383739.1 and WP_028383740.1 and WP_028383741.1.
- 4 H+ + SufBCD with bound [4Fe-4S] cluster => [4Fe-4S] iron-sulfur cluster + SufBCD scaffold complex in the cytosol. SUF [4Fe-4S] Transfer, encoded by WP_028383739.1 and WP_028383740.1 and WP_028383741.1 and WP_028384387.1.
- [4Fe-4S] iron-sulfur cluster + 2 S-Adenosyl-L-methionine + H+ + Nicotinamide adenine dinucleotide + Octanoate (protein bound) => [2Fe-2S] iron-sulfur cluster + 2 5'-Deoxyadenosine + 2 Fe2+ + Lipoate (protein bound) + 2 L-Methionine + Nicotinamide adenine dinucleotide - reduced in the cytosol. Lipoate synthase, encoded by WP_028385053.1.
- L-Cysteine + SufSE sulfur acceptor complex => L-Alanine + SufSE with bound sulfur in the cytosol. SUF Cysteine desulfuration, no gene assigned.
- 4 H+ + SufBCD with bound [2Fe-2S] cluster => [2Fe-2S] iron-sulfur cluster + SufBCD scaffold complex in the cytosol. SUF [2Fe-2S] Transfer, encoded by WP_028383739.1 and WP_028383740.1 and WP_028383741.1 and WP_028384387.1.
- Flavin adenine dinucleotide reduced + 2 H+ + IscU with two bound [2Fe-2S] clusters => Flavin adenine dinucleotide oxidized + IscU with bound [4Fe-4S] cluster in the cytosol. ISC [4Fe-4S] Reduction, no gene assigned.
- 4 H+ + IscU with bound [4Fe-4S] cluster => [4Fe-4S] iron-sulfur cluster + IscU scaffold protein in the cytosol. ISC [4Fe-4S] Transfer, no gene assigned.
- ATP + GDP => AMP + H+ + Guanosine 3',5'-bis(diphosphate) in the cytosol. GDP diphosphokinase (EC 2.7.6.5), encoded by WP_028384563.1 or WP_028385295.1.
- H2O + Guanosine 3',5'-bis(diphosphate) => GDP + Diphosphate in the cytosol. Guanosine-3',5'-bis(diphosphate) 3'-diphosphatase (EC 3.1.7.2), encoded by WP_028385295.1.
- Reduced glutathione + H2O => Cys-Gly + L-Glutamate in the periplasm. Glutathione hydralase (periplasmic) (EC 3.4.19, 3.4.19.13), encoded by WP_028383278.1.
- GTP + H2O => 2-Amino-4-hydroxy-6-(erythro-1,2,3-trihydroxypropyl)dihydropteridine triphosphate + Formate + H+ in the cytosol. GTP cyclohydrolase I (EC 3.5.4.16), encoded by WP_028382698.1.
- 2-Amino-4-hydroxy-6-(erythro-1,2,3-trihydroxypropyl)dihydropteridine triphosphate + H2O => Dihydroneopterin monophosphate + H+ + Diphosphate in the cytosol. Dihydroneopterin triphosphate pyrophosphatase (EC 3.6.1.67), encoded by WP_028382796.1 or WP_028384572.1 or WP_028385165.1 or WP_028385384.1 or WP_051190634.1.
- Dihydroneopterin monophosphate + H2O => Dihydroneopterin + Phosphate in the cytosol. Dihydroneopterin monophosphate dephosphorylase (EC 3.6.1.-), encoded by WP_028382796.1 or WP_028385165.1 or WP_028385384.1 or WP_051190634.1.
- Dihydroneopterin <=> 6-hydroxymethyl dihydropterin + Glycolaldehyde in the cytosol. Dihydroneopterin aldolase reversible (EC 4.1.2.25), encoded by WP_028385269.1.
- 6-hydroxymethyl dihydropterin + ATP => 6-hydroxymethyl-dihydropterin pyrophosphate + AMP + H+ in the cytosol. 6-hydroxymethyl-dihydropterin pyrophosphokinase (EC 2.7.6.3), encoded by WP_028384662.1.
- GTP + 3 H2O => 2,5-Diamino-6-(ribosylamino)-4-(3H)-pyrimidinone 5'-phosphate + Formate + 2 H+ + Diphosphate in the cytosol. GTP cyclohydrolase II (25drapp) (EC 3.5.4.25), encoded by WP_028384353.1 or WP_028385030.1.
- 2,5-Diamino-6-(ribosylamino)-4-(3H)-pyrimidinone 5'-phosphate + H+ + H2O => 5-Amino-6-(5'-phosphoribosylamino)uracil + Ammonium in the cytosol. Diaminohydroxyphosphoribosylaminopryrimidine deaminase (25drapp) (EC 3.5.4.26), encoded by WP_028385028.1.
- 5-Amino-6-(5'-phosphoribosylamino)uracil + H+ + Nicotinamide adenine dinucleotide phosphate - reduced => 5-Amino-6-(5'-phosphoribitylamino)uracil + Nicotinamide adenine dinucleotide phosphate in the cytosol. 5-amino-6-(5-phosphoribosylamino)uracil reductase (EC 1.1.1.193), encoded by WP_028385028.1.
- 5-Amino-6-(5'-phosphoribitylamino)uracil + H2O => 4-(1-D-Ribitylamino)-5-aminouracil + Phosphate in the cytosol. Pyrimidine phosphatase (EC 3.1.3.-), no gene assigned.
- ATP + GTP => AMP + Guanosine 3'-diphosphate 5'-triphosphate + H+ in the cytosol. GTP diphosphokinase (EC 2.7.6.5), encoded by WP_028384563.1.
- Guanosine 3'-diphosphate 5'-triphosphate + H2O => GTP + Diphosphate in the cytosol. Guanosine 3'-diphosphate 5'-triphosphate 3'-diphosphatase (EC 3.1.7.2), encoded by WP_028385295.1.
- 4-Methyl-5-(2-hydroxyethyl)-thiazole + ATP => 4-Methyl-5-(2-phosphoethyl)-thiazole + ADP + H+ in the cytosol. Hydroxyethylthiazole kinase (EC 2.7.1.50), encoded by WP_028385118.1.
- 4-Amino-5-hydroxymethyl-2-methylpyrimidine + ATP => 4-Amino-2-methyl-5-phosphomethylpyrimidine + ADP + H+ in the cytosol. Hydroxymethylpyrimidine kinase (ATP) (EC 2.7.1.49), encoded by WP_028383341.1 or WP_051190733.1.
- 4-Amino-2-methyl-5-phosphomethylpyrimidine + ATP => 2-Methyl-4-amino-5-hydroxymethylpyrimidine diphosphate + ADP in the cytosol. Phosphomethylpyrimidine kinase (EC 2.7.4.7), encoded by WP_051190733.1.
- Isopentenyl diphosphate <=> Dimethylallyl diphosphate in the cytosol. Isopentenyl-diphosphate D-isomerase (EC 5.3.3.2), encoded by WP_028385248.1.
- Dimethylallyl diphosphate + Isopentenyl diphosphate => Geranyl diphosphate + Diphosphate in the cytosol. Dimethylallyltranstransferase (EC 2.5.1.1), encoded by WP_035921935.1.
- Geranyl diphosphate + Isopentenyl diphosphate => Farnesyl diphosphate + Diphosphate in the cytosol. Geranyltranstransferase (EC 2.5.1.10), encoded by WP_035921935.1.
- Farnesyl diphosphate + 5 Isopentenyl diphosphate => All-trans-Octaprenyl diphosphate + 5 Diphosphate in the cytosol. Octaprenyl pyrophosphate synthase (EC 2.5.1.90), encoded by WP_028383128.1.
- 4-Hydroxybenzoate + All-trans-Octaprenyl diphosphate => 3-Octaprenyl-4-hydroxybenzoate + Diphosphate in the cytosol. Hydroxybenzoate octaprenyltransferase (EC 2.5.1.39), encoded by WP_028384540.1.
- 3-Octaprenyl-4-hydroxybenzoate + H+ => 2-Octaprenylphenol + CO2 in the cytosol. Octaprenyl-hydroxybenzoate decarboxylase (EC 4.1.1.98), encoded by WP_028382806.1 or WP_028382860.1 or (WP_028382806.1 and WP_028382860.1).
- 2-Octaprenylphenol + 0.5 O2 => 2-Octaprenyl-6-hydroxyphenol in the cytosol. 2-Octaprenylphenol hydroxylase, encoded by WP_028382840.1.
- Farnesyl diphosphate + 8 Isopentenyl diphosphate => 8 Diphosphate + Undecaprenyl diphosphate in the cytosol. Undecaprenyl diphosphate synthase (EC 2.5.1, 2.5.1.31, 2.5.1.), encoded by WP_028383698.1.
- H+ + Octanoyl-ACP (n-C8:0ACP) => Acyl carrier protein + Octanoate (protein bound) in the cytosol. Lipoyl(octanoyl) transferase, encoded by WP_028384632.1.
- 3-Methyl-2-oxobutanoate + H2O + 5,10-Methylenetetrahydrofolate => 2-Dehydropantoate + 5,6,7,8-Tetrahydrofolate in the cytosol. 3-methyl-2-oxobutanoate hydroxymethyltransferase (EC 2.1.2.11), encoded by WP_028383307.1.
- 2-Dehydropantoate + H+ + Nicotinamide adenine dinucleotide phosphate - reduced => Nicotinamide adenine dinucleotide phosphate + (R)-Pantoate in the cytosol. 2-dehydropantoate 2-reductase (EC 1.1.1.169), no gene assigned.
- H2O + Nicotinamide adenine dinucleotide => AMP + 2 H+ + NMN in the cytosol. NAD diphosphatase (EC 3.6.1.9), encoded by WP_028384919.1.
- ATP + H+ + NMN => Nicotinamide adenine dinucleotide + Diphosphate in the cytosol. Nicotinamide-nucleotide adenylyltransferase (EC 2.7.7.18), encoded by WP_028384458.1.
- ATP + Nicotinamide adenine dinucleotide => ADP + H+ + Nicotinamide adenine dinucleotide phosphate in the cytosol. NAD kinase (EC 2.7.1.23), encoded by WP_028382752.1.
- ATP + Deamino-NAD+ + Ammonium => AMP + H+ + Nicotinamide adenine dinucleotide + Diphosphate in the cytosol. NAD synthase (nh3) (EC 6.3.1.5), encoded by WP_028384394.1.
- H2O + Nicotinamide => Nicotinate + Ammonium in the cytosol. Nicotinamidase (EC 3.5.1.19), encoded by WP_028383126.1.
- N-((R)-4-Phosphopantothenoyl)-L-cysteine + H+ => CO2 + Pantetheine 4'-phosphate in the cytosol. Phosphopantothenoylcysteine decarboxylase (EC 4.1.1.36), encoded by WP_028383753.1.
- ATP + H+ + Pantetheine 4'-phosphate => Dephospho-CoA + Diphosphate in the cytosol. Pantetheine-phosphate adenylyltransferase (EC 2.7.7.3), encoded by WP_028383279.1.
- ATP + Dephospho-CoA => ADP + Coenzyme A + H+ in the cytosol. Dephospho-CoA kinase (EC 2.7.1.24), encoded by WP_028384577.1.
- ATP + Pyridoxal => ADP + H+ + Pyridoxal 5'-phosphate in the cytosol. Pyridoxal kinase (EC 2.7.1.35), no gene assigned.